# Pinene, camphor and geraniol degradation - Pseudotamlana carrageenivorans
KEGG pathway taj00907
Organism: Pseudotamlana carrageenivorans (Prokaryotes > Bacteria > Bacteroidota > Pseudotamlana)
Genes are placed on KEGG's reference pathway by orthology. The organism may not use every step.
Class: Metabolism > Metabolism of terpenoids and polyketides

## Reactions
3-Hydroxy-3-(4-methylpent-3-en-1-yl)glutaryl-CoA => 7-Methyl-3-oxo-6-octenoyl-CoA. 3-Hydroxy-3-(4-methylpent-3-en-1-yl)glutaryl-CoA <=> 7-Methyl-3-oxo-6-octenoyl-CoA + Acetate (R08090, EC 4.1.3.4). Catalysed by hydroxymethylglutaryl-CoA lyase: C1A40_00620.
7-Methyl-3-oxo-6-octenoyl-CoA => 5-Methylhex-4-enoyl-CoA. 7-Methyl-3-oxo-6-octenoyl-CoA + CoA <=> 5-Methylhex-4-enoyl-CoA + Acetyl-CoA (R08091, EC 2.3.1.16). Catalysed by acetyl-CoA acyltransferase: C1A40_01365.
5-Methyl-3-oxo-4-hexenoyl-CoA => 3-Methylcrotonyl-CoA. 5-Methyl-3-oxo-4-hexenoyl-CoA + CoA <=> 3-Methylcrotonyl-CoA + Acetyl-CoA (R08095, EC 2.3.1.16). Catalysed by acetyl-CoA acyltransferase: C1A40_01365.
